L-lysine biosynthesis via DAP pathway in Helicobacter marmotae

Class: Amino-acid biosynthesis. Proteins placed by automatic annotation (unreviewed entries).

Sub-pathway: (S)-tetrahydrodipicolinate from L-aspartate
Step 1 of 4: aspartate kinase (EC 2.7.2.4). Genes: CQA63_07500 (A0A3D8I2B2)
  L-aspartate + ATP = 4-phospho-L-aspartate + ADP [RHEA:23776]
Step 2 of 4: aspartate-semialdehyde dehydrogenase (EC 1.2.1.11). Genes: asd (CQA63_02155, A0A3D8I6P2)
  L-aspartate 4-semialdehyde + phosphate + NADP(+) = 4-phospho-L-aspartate + NADPH + H(+) [RHEA:24284]
Step 3 of 4: 4-hydroxy-tetrahydrodipicolinate synthase (EC 4.3.3.7). Genes: dapA (CQA63_07685, A0A3D8I267)
  L-aspartate 4-semialdehyde + pyruvate = (2S,4S)-4-hydroxy-2,3,4,5-tetrahydrodipicolinate + H2O + H(+) [RHEA:34171]
Step 4 of 4: 4-hydroxy-tetrahydrodipicolinate reductase (EC 1.17.1.8). Genes: dapB (CQA63_08395, A0A3D8I1K8)
  (S)-2,3,4,5-tetrahydrodipicolinate + NADP(+) + H2O = (2S,4S)-4-hydroxy-2,3,4,5-tetrahydrodipicolinate + NADPH + H(+) [RHEA:35331]
  (S)-2,3,4,5-tetrahydrodipicolinate + NAD(+) + H2O = (2S,4S)-4-hydroxy-2,3,4,5-tetrahydrodipicolinate + NADH + H(+) [RHEA:35323]

Sub-pathway: LL-2,6-diaminopimelate from (S)-tetrahydrodipicolinate (succinylase route)
Step 3 of 3: succinyl-diaminopimelate desuccinylase (EC 3.5.1.18). Genes: CQA63_04360 (A0A3D8I4B0)
  N-succinyl-(2S,6S)-2,6-diaminopimelate + H2O = (2S,6S)-2,6-diaminopimelate + succinate [RHEA:22608]

Sub-pathway: DL-2,6-diaminopimelate from LL-2,6-diaminopimelate
Step 1 of 1: diaminopimelate epimerase (EC 5.1.1.7). Genes: CQA63_07885 (A0A3D8I227)
  (2S,6S)-2,6-diaminopimelate = meso-2,6-diaminopimelate [RHEA:15393]

Sub-pathway: L-lysine from DL-2,6-diaminopimelate
Step 1 of 1: diaminopimelate decarboxylase (EC 4.1.1.20). Genes: lysA (CQA63_00110, A0A3D8I720)
  meso-2,6-diaminopimelate + H(+) = L-lysine + CO2 [RHEA:15101]

Not placed at a step:
Other members. Genes: CQA63_01275 (A0A3D8I819)
